Organism: Eucalyptus grandis
Source: MapMan bin assignment (PLAZA 5.0)

Genes assigned to this bin (3):
- LOC104433894 (10 kDa chaperonin, mitochondrial)
- LOC104433201 (10 kDa chaperonin, mitochondrial)
- LOC104441335 (10 kDa chaperonin 1, chloroplastic)

MapMan bin: Protein homeostasis > protein quality control > Hsp60 chaperone system > Hsp60-co-chaperone (Hsp10)
Identifier: 19.1.7.3
Parent bin: Protein homeostasis > protein quality control > Hsp60 chaperone system
